A KEGG organism pathway
Organism: Bacteroides caecimuris (Prokaryotes > Bacteria > Bacteroidota > Bacteroides)
Projected from a reference pathway through KEGG orthologs, so not all of it need apply to this organism.
Only part of this genome's gene assignments is listed here.

Interactions and regulation (reference wiring, genes placed by orthology):
  Key: -> activation, -| inhibition, => induced expression, =| repressed expression, --- binding, -+- dissociation, ..> indirect effect, -/- lost interaction, ... state change.
  A4V03_03970 [penP]/A4V03_15920 [penP] -| beta-Lactam antibiotics
  beta-Lactam antibiotics -| A4V03_08975 [mrcA]; A4V03_01080 [mrdA]; A4V03_19620 [ftsI]; the complex of A4V03_06395 [acrB] group (A4V03_06395 [acrB], A4V03_09365 [acrB], A4V03_14250 [acrB], A4V03_19050 [acrB]) + A4V03_06365 [acrA] group (A4V03_06365 [acrA], A4V03_06390 [acrA], A4V03_09370 [acrA], A4V03_10330 [acrA], A4V03_14245 [acrA], A4V03_15095 [acrA], A4V03_16125 [acrA], A4V03_19055 [acrA]) + A4V03_07070 [tolC]/A4V03_11520 [tolC]/A4V03_19045 [oprM]
  beta-Lactam antibiotics -> A4V03_15835 [blaR1]
  A4V03_15835 [blaR1] -| A4V03_15840 [blaI]
  A4V03_15840 [blaI] =| A4V03_03970 [penP]/A4V03_15920 [penP]

Genes:
  A4V03_15840: hypothetical protein [K02171]
  A4V03_15835: TonB family domain-containing protein [K02172]
  A4V03_06365: efflux transporter periplasmic adaptor subunit [K03585]
  A4V03_06390: efflux transporter periplasmic adaptor subunit [K03585]
  A4V03_09370: efflux transporter periplasmic adaptor subunit [K03585]
  A4V03_10330: efflux transporter periplasmic adaptor subunit [K03585]
  A4V03_14245: efflux transporter periplasmic adaptor subunit [K03585]
  A4V03_15095: efflux transporter periplasmic adaptor subunit [K03585]
  A4V03_16125: efflux transporter periplasmic adaptor subunit [K03585]
  A4V03_19055: efflux transporter periplasmic adaptor subunit [K03585]
  A4V03_19620: penicillin-binding protein [K03587; EC 3.4.16.4]
  A4V03_08975: penicillin-binding protein [K05366; EC 2.4.99.28, 3.4.16.4]
  A4V03_01080: penicillin-binding protein 2 [K05515; EC 3.4.16.4]
  A4V03_07070: transporter [K12340]
  A4V03_11520: hypothetical protein [K12340]
  A4V03_03970: class A beta-lactamase [K17836; EC 3.5.2.6]
  A4V03_15920: class A beta-lactamase [K17836; EC 3.5.2.6]
  A4V03_06395: hydrophobe/amphiphile efflux-1 family RND transporter [K18138]
  A4V03_09365: cation transporter [K18138]
  A4V03_14250: acriflavin resistance protein [K18138]
  A4V03_19050: multidrug transporter AcrB [K18138]
  A4V03_19045: multidrug transporter [K18139]

The pathway described above: beta-Lactam resistance - Bacteroides caecimuris
KEGG pathway bcae01501
Class: Human Diseases > Drug resistance: antimicrobial

Modules complete in this genome:
  beta-Lactam resistance, Bla system (M00627)
